L-phenylalanine biosynthesis in Fusarium odoratissimum

Class: Amino-acid biosynthesis. Proteins placed by automatic annotation (unreviewed entries).

Sub-pathway: phenylpyruvate from prephenate
Step 1 of 1: prephenate dehydratase (EC 4.2.1.51). Genes: FOC4_g10008689 (N1RUD8)
  prephenate + H(+) = 3-phenylpyruvate + CO2 + H2O [RHEA:21648]
